Pathway: Hedgehog signaling pathway - Vidua macroura (Pin-tailed whydah)
KEGG pathway vmc04340
Organism: Vidua macroura (Pin-tailed whydah) (Eukaryotes > Animals > Birds > Passeriformes)
Derived from the reference map by orthology, which does not show that the pathway is active here.
Only part of this genome's gene assignments is listed here.
Class: Environmental Information Processing > Signal transduction

Interactions and regulation (reference wiring, genes placed by orthology)
  PTCH1/PTCH2 inhibits SMO/128808127 [SMO].
  IHH/SHH binds DISP1.
  The complex of ARRB1 + KIF3A activates GLI1/GLI2/GLI3.
  GLI1/GLI2/GLI3 binds SUFU and KIF7.
  KIF3A binds ARRB1.
  3',5'-Cyclic AMP activates PRKACB.
  PRKACB binds CSNK1A1/CSNK1D and GSK3B.
  PRKACB activates GLI1/GLI2/GLI3 by phosphorylation.
  HHIP inhibits IHH/SHH.
  IHH/SHH activates PTCH1/PTCH2 and BOC/CDON.
  PTCH1/PTCH2 binds BOC/CDON.
  MGRN1 inhibits SMO/128808127 [SMO].
  MOSMO inhibits SMO/128808127 [SMO].
  EVC binds SMO/128808127 [SMO].
  SMO/128808127 [SMO] inhibits PRKACB.
  SMO/128808127 [SMO] binds ARRB1.
  CSNK1A1/CSNK1D activates SMO/128808127 [SMO] by phosphorylation.
  GLI1/GLI2/GLI3 represses expression of GLI1/GLI2/GLI3, PTCH1/PTCH2, HHIP, CCND1/CCND2 and BCL2.
  CUL1 binds BTRC/FBXW11.
  The complex of CUL1 + BTRC/FBXW11 ubiquitinates GLI1/GLI2/GLI3.
  The complex of CUL3 + SPOPL/SPOP ubiquitinates SUFU.
  CUL3 binds SPOPL/SPOP.
  The complex of SPOPL/SPOP + CUL3 ubiquitinates GLI1/GLI2/GLI3.
  GLI1/GLI2/GLI3 induces expression of GLI1/GLI2/GLI3, PTCH1/PTCH2, HHIP, CCND1/CCND2 and BCL2.

Genes
  BCL2 (128815844): apoptosis regulator Bcl-2 [K02161]
  GSK3B (128803840): glycogen synthase kinase 3 beta [K03083; EC 2.7.11.26]
  CUL1 (128804854): cullin 1 [K03347]
  BTRC (128810995): F-box and WD-40 domain protein 1/11 [K03362]
  FBXW11 (128814741): F-box and WD-40 domain protein 1/11 [K03362]
  CUL3 (128812051): cullin 3 [K03869]
  PRKACB (128811337): protein kinase A [K04345; EC 2.7.11.11]
  ARRB1 (128802993): beta-arrestin [K04439]
  CCND1 (128809506): G1/S-specific cyclin-D1 [K04503]
  PTCH1 (128822203): patched 1 [K06225]
  128808127: smoothened [K06226]
  SMO (128808129): smoothened [K06226]
  SUFU (128810637): suppressor of fused [K06229]
  GLI3 (128812516): zinc finger protein GLI3 [K06230]
  HHIP (128806549): hedgehog interacting protein [K06231]
  CSNK1A1 (128814693): casein kinase 1, alpha [K08957; EC 2.7.11.1]
  CSNK1D (128817052): casein kinase 1, delta [K08959; EC 2.7.11.1]
  CCND2 (128807548): G1/S-specific cyclin-D2 [K10151]
  KIF3A (128814867): kinesin family member 3A [K10394]
  SPOPL (128809874): speckle-type POZ protein [K10523]
  SPOP (128819729): speckle-type POZ protein [K10523]
  MGRN1 (128815299): E3 ubiquitin-protein ligase MGRN1 [K10604; EC 2.3.2.27]
  PTCH2 (128811281): patched 2 [K11101]
  SHH (128810502): sonic hedgehog [K11988]
  IHH (128809909): indian hedgehog [K11989]
  GLI1 (128822860): zinc finger protein GLI1 [K16797]
  GLI2 (128810143): zinc finger protein GLI2 [K16798]
  KIF7 (128813524): kinesin family member 7 [K18806]
  EVC (128806009): ellis van creveld syndrome protein 1 [K19605]
  BOC (128803913): brother of CDO [K20020]
  CDON (128818097): cell adhesion molecule-related/down-regulated by oncogenes [K20033]
  MOSMO (128815600): modulator of smoothened protein [K23663]
  DISP1 (128805349): protein dispatched 1 [K24680]
